Reactions with no subsystem in Pylaiella littoralis (part 2 of 11)
Subsystem of phaeogem Pylaiella littoralis, a genome-scale metabolic model of Pylaiella littoralis. It holds 1119 reactions and 3529 genes.

98. RXN-20927
   a 2'-deoxyribonucleoside 5'-triphosphate + a deoxyribonucleic acid => a deoxyribonucleic acid + 2 phosphate  (cytosol)
   Genes: (P_littoralis_Contig137_78_1) or (P_littoralis_Contig637_25_3) or (P_littoralis_Contig10_243_1) or (P_littoralis_Contig856_8_11) or (P_littoralis_Contig222_82_1) or (P_littoralis_Contig492_56_1) or (P_littoralis_Contig57_84_15) or (P_littoralis_Contig798_29_1) or (P_littoralis_Contig36_67_1) or (P_littoralis_Contig467_6_4) or (P_littoralis_Contig47_61_8) or (P_littoralis_Contig23_114_2) or (P_littoralis_Contig223_23_1) or (P_littoralis_Contig53_115_5) or (P_littoralis_Contig15_52_1) or (P_littoralis_Contig178_32_26) or (P_littoralis_Contig107_99_5) or (P_littoralis_Contig290_11_6) or (P_littoralis_Contig565_22_1) or (P_littoralis_Contig81_172_1) or (P_littoralis_Contig78_60_6) or (P_littoralis_Contig24_109_4) or (P_littoralis_Contig90_70_1) or (P_littoralis_Contig111_80_1) or (P_littoralis_Contig43_28_1) or (P_littoralis_Contig453_20_1) or (P_littoralis_Contig606_5_6) or (P_littoralis_Contig115_16_4) or (P_littoralis_Contig102_36_6) or (P_littoralis_Contig511_23_1) or (P_littoralis_Contig92_17_1) or (P_littoralis_Contig17_149_3) or (P_littoralis_Contig69_50_1) or (P_littoralis_Contig282_35_1) or (P_littoralis_Contig78_2_98) or (P_littoralis_Contig462_57_5) or (P_littoralis_Contig88_26_1) or (P_littoralis_Contig96_28_4) or (P_littoralis_Contig191_119_2) or (P_littoralis_Contig127_93_1) or (P_littoralis_Contig2_364_56) or (P_littoralis_Contig477_32_1) or (P_littoralis_Contig515_14_1) or (P_littoralis_Contig42_93_1) or (P_littoralis_Contig15_95_1) or (P_littoralis_Contig773_17_1) or (P_littoralis_Contig368_33_1 and P_littoralis_Contig151_69_1 and P_littoralis_Contig741_28_1 and P_littoralis_Contig825_2_1 and P_littoralis_Contig774_39_1 and P_littoralis_Contig1295_16_1 and P_littoralis_Contig328_65_1 and P_littoralis_Contig658_14_1 and P_littoralis_Contig1197_23_1 and P_littoralis_Contig710_14_1) or (P_littoralis_Contig58_76_2) or (P_littoralis_Contig38_21_1) or (P_littoralis_Contig402_55_2) or (P_littoralis_Contig483_72_6) or (P_littoralis_Contig131_19_1) or (P_littoralis_Contig165_40_1) or (P_littoralis_Contig777_7_1)

99. RXN0-4961
   a deoxyribonucleic acid + H2O => a 2'-deoxyribonucleoside 5'-monophosphate  (cytosol)
   Genes: (P_littoralis_Contig57_84_15) or (P_littoralis_Contig222_82_1) or (P_littoralis_Contig78_60_6) or (P_littoralis_Contig462_57_5)

100. DNA joinase
   a 5'-phospho-[DNA] + a [DNA]-3'-hydroxyl + NAD+ => a deoxyribonucleic acid + AMP + β-nicotinamide D-ribonucleotide + H+  (cytosol)
   Genes: (P_littoralis_Contig40_95_2) or (P_littoralis_Contig680_26_18) or (P_littoralis_Contig49_107_1) or (P_littoralis_Contig15_95_1) or (P_littoralis_Contig540_28_3) or (P_littoralis_Contig31_7_1) or (P_littoralis_Contig31_7_1 and P_littoralis_Contig540_28_3) or (P_littoralis_Contig77_51_2)

101. RXN-15712
   a [DNA]-3'-hydroxyl + a 5'-phospho-[DNA] + ADP => a deoxyribonucleic acid + AMP + phosphate  (cytosol)
   Genes: (P_littoralis_Contig40_95_2) or (P_littoralis_Contig49_107_1) or (P_littoralis_Contig680_26_18)

102. RXN-15713
   a [DNA]-3'-hydroxyl + a 5'-phospho-[DNA] + GTP => a deoxyribonucleic acid + GMP + diphosphate  (cytosol)
   Genes: (P_littoralis_Contig40_95_2) or (P_littoralis_Contig680_26_18) or (P_littoralis_Contig49_107_1)

103. dihydropyrimidine dehydrogenase (NAD+)
   5,6-dihydrouracil + NAD+ <=> uracil + NADH + H+  (cytosol)
   Genes: P_littoralis_Contig352_37_2

104. oxidative DNA demethylase
   1-methyl-dAMP + 2-oxoglutarate + dioxygen => dAMP + formaldehyde + succinate + CO2  (cytosol)
   Genes: (P_littoralis_Contig1384_7_1 and P_littoralis_Contig84_112_2) or (P_littoralis_Contig33_188_4) or (P_littoralis_Contig196_65_2) or (P_littoralis_Contig36_86_3) or (P_littoralis_Contig30_33_1) or (P_littoralis_Contig84_112_2) or (P_littoralis_Contig75_60_2 and P_littoralis_Contig1065_19_10 and P_littoralis_Contig473_20_18 and P_littoralis_Contig496_15_50 and P_littoralis_Contig445_5_27 and P_littoralis_Contig496_37_3) or (P_littoralis_Contig30_204_1)

105. RXN-20594
   a [histone H3] N6,N6,N6-trimethyl-L-lysine-4 + 3 2-oxoglutarate + 3 dioxygen => 3 CO2 + a [histone H3]-L-lysine-4 + 3 succinate + 3 formaldehyde  (cytosol)
   Genes: (P_littoralis_Contig1511_2_1 and P_littoralis_Contig536_7_1 and P_littoralis_Contig440_48_1 and P_littoralis_Contig146_15_1 and P_littoralis_Contig440_47_1 and P_littoralis_Contig536_6_1 and P_littoralis_Contig1511_1_1) or (P_littoralis_Contig1511_2_1 and P_littoralis_Contig440_48_1 and P_littoralis_Contig1511_1_1) or (P_littoralis_Contig697_9_3) or (P_littoralis_Contig6_63_3)

106. RXN-20616
   3 S-adenosyl-L-methionine + a [histone H3]-L-lysine-4 => 3 S-adenosyl-L-homocysteine + 3 H+ + a [histone H3] N6,N6,N6-trimethyl-L-lysine-4  (cytosol)
   Genes: (P_littoralis_Contig196_73_58) or (P_littoralis_Contig47_119_1) or (P_littoralis_Contig727_2_2) or (P_littoralis_Contig281_8_1) or (P_littoralis_Contig7_51_13) or (P_littoralis_Contig712_23_2) or (P_littoralis_Contig125_83_1) or (P_littoralis_Contig81_27_3) or (P_littoralis_Contig4_155_21) or (P_littoralis_Contig274_50_4) or (P_littoralis_Contig52_124_1) or (P_littoralis_Contig330_76_2) or (P_littoralis_Contig158_29_8) or (P_littoralis_Contig81_58_1) or (P_littoralis_Contig724_5_3) or (P_littoralis_Contig245_34_1) or (P_littoralis_Contig306_41_1) or (P_littoralis_Contig52_72_2) or (P_littoralis_Contig432_25_1) or (P_littoralis_Contig81_55_6) or (P_littoralis_Contig479_1_8) or (P_littoralis_Contig398_15_1) or (P_littoralis_Contig897_20_5) or (P_littoralis_Contig330_69_2) or (P_littoralis_Contig23_43_4) or (P_littoralis_Contig89_88_1) or (P_littoralis_Contig229_58_1) or (P_littoralis_Contig411_59_1) or (P_littoralis_Contig361_64_7) or (P_littoralis_Contig990_10_5) or (P_littoralis_Contig81_71_2) or (P_littoralis_Contig95_48_2) or (P_littoralis_Contig95_5_1) or (P_littoralis_Contig7_50_1) or (P_littoralis_Contig724_5_19) or (P_littoralis_Contig13_198_3) or (P_littoralis_Contig58_139_1) or (P_littoralis_Contig226_65_1) or (P_littoralis_Contig31_19_2) or (P_littoralis_Contig880_11_2) or (P_littoralis_Contig644_28_2) or (P_littoralis_Contig272_61_4) or (P_littoralis_Contig59_67_7) or (P_littoralis_Contig205_30_1) or (P_littoralis_Contig1005_3_1 and P_littoralis_Contig1344_10_1 and P_littoralis_Contig1342_4_1 and P_littoralis_Contig1342_1_1 and P_littoralis_Contig1413_1_1 and P_littoralis_Contig1005_2_1 and P_littoralis_Contig1518_2_1 and P_littoralis_Contig1518_5_1) or (P_littoralis_Contig9_107_4) or (P_littoralis_Contig385_18_2) or (P_littoralis_Contig28_220_23) or (P_littoralis_Contig66_98_1) or (P_littoralis_Contig158_29_8 and P_littoralis_Contig4_155_21) or (P_littoralis_Contig77_47_1) or (P_littoralis_Contig7_93_2) or (P_littoralis_Contig361_64_7 and P_littoralis_Contig1022_22_1) or (P_littoralis_Contig188_55_2) or (P_littoralis_Contig188_71_3) or (P_littoralis_Contig1018_12_1) or (P_littoralis_Contig15_207_1)

107. RXN-21233
   an N1-methyladenine in RNA + 2-oxoglutarate + dioxygen => an adenine in RNA + CO2 + formaldehyde + succinate  (cytosol)
   Genes: P_littoralis_Contig1384_7_1 and P_littoralis_Contig84_112_2

108. RXN-21235
   an N3-methylcytosine in RNA + 2-oxoglutarate + dioxygen => a cytosine in RNA + CO2 + formaldehyde + succinate + H+  (cytosol)
   Genes: P_littoralis_Contig1384_7_1 and P_littoralis_Contig84_112_2

109. RXN-21858
   L-kynurenine + 2-oxoglutarate => kynurenate + L-glutamate + H2O + H+  (cytosol)
   Genes: (P_littoralis_Contig159_52_1) or (P_littoralis_Contig72_59_1)

110. L-glutamate:tRNAGlx ligase (AMP-forming)
   L-glutamate + a tRNAGlx + ATP => an L-glutamyl-[tRNAGlx] + diphosphate + AMP  (cytosol)
   Genes: P_littoralis_Contig756_26_1

111. N-acetyl-L-aspartate:L-glutamate ligase (ADP, N-acetyl-L-aspartyl-L-glutamate-forming)
   N-acetyl-L-aspartate + L-glutamate + ATP => N-acetyl-α-L-aspartyl-L-glutamate + ADP + phosphate + H+  (cytosol)
   Genes: P_littoralis_Contig54_173_1

112. citrate:L-glutamate ligase (ADP-forming)
   ATP + citrate + L-glutamate => ADP + phosphate + β-citryl-L-glutamate + H+  (cytosol)
   Genes: P_littoralis_Contig54_173_1

113. RXN-20406
   L-glutamate + L-alanine + ATP => H+ + γ-L-glutamyl-D-alanine + ADP + phosphate  (cytosol)
   Genes: (P_littoralis_Contig208_40_1) or (P_littoralis_Contig225_69_12) or (P_littoralis_Contig225_69_12 and P_littoralis_Contig208_40_1)

114. glutamate formimidoyltransferase
   a (6S)-5-formyltetrahydrofolate + L-glutamate => N-formyl-L-glutamate + a tetrahydrofolate + H+  (cytosol)
   Genes: P_littoralis_Contig4_219_1

115. RXN-6341
   a (6S)-5-formyltetrahydrofolate + ATP + L-glutamate => a (6S)-5-formyltetrahydrofolate + ADP + phosphate  (cytosol)
   Genes: (P_littoralis_Contig711_23_1) or (P_littoralis_Contig39_186_1) or (P_littoralis_Contig328_29_1) or (P_littoralis_Contig328_28_2) or (P_littoralis_Contig21_52_2) or (P_littoralis_Contig103_16_5) or (P_littoralis_Contig152_9_1) or (P_littoralis_Contig328_29_1 and P_littoralis_Contig519_1_1 and P_littoralis_Contig328_28_2 and P_littoralis_Contig519_2_1) or (P_littoralis_Contig519_2_1) or (P_littoralis_Contig328_29_1 and P_littoralis_Contig519_1_1) or (P_littoralis_Contig537_40_3 and P_littoralis_Contig519_1_1 and P_littoralis_Contig328_29_1 and P_littoralis_Contig328_28_2 and P_littoralis_Contig519_2_1) or (P_littoralis_Contig328_29_1 and P_littoralis_Contig519_1_1 and P_littoralis_Contig519_2_1)

116. CofF protein
   oxidized factor 420-2 + L-glutamate + ATP => coenzyme α-F420-3 + ADP + phosphate + H+  (cytosol)
   Genes: P_littoralis_Contig54_173_1

117. RXN-21859
   3-hydroxy-L-kynurenine + 2-oxoglutarate => xanthurenate + L-glutamate + H2O  (cytosol)
   Genes: (P_littoralis_Contig159_52_1) or (P_littoralis_Contig72_59_1)

118. RXN0-7090
   a [50S ribosomal subunit protein L16]-L-arginine81 + 2-oxoglutarate + dioxygen => a [50S ribosomal subunit protein L16]-(3R)-3-hydroxy-L-arginine81 + succinate + CO2  (cytosol)
   Genes: P_littoralis_Contig111_35_1

119. oxidative DNA demethylase
   1-methyl-dATP + 2-oxoglutarate + dioxygen => succinate + CO2 + dATP + formaldehyde  (cytosol)
   Genes: (P_littoralis_Contig33_188_4) or (P_littoralis_Contig30_33_1) or (P_littoralis_Contig196_65_2) or (P_littoralis_Contig36_86_3) or (P_littoralis_Contig84_112_2) or (P_littoralis_Contig30_204_1) or (P_littoralis_Contig1384_7_1 and P_littoralis_Contig84_112_2) or (P_littoralis_Contig75_60_2 and P_littoralis_Contig1065_19_10 and P_littoralis_Contig473_20_18 and P_littoralis_Contig496_15_50 and P_littoralis_Contig445_5_27 and P_littoralis_Contig496_37_3)

120. RXN-14195
   dATP + 2 H2O => 2 phosphate + 2 H+ + dAMP  (cytosol)
   Genes: P_littoralis_Contig99_132_1

121. RXN-14290
   dATP + 2 hydroxyl radical => 2-hydroxy-dATP + H2O  (cytosol)

122. (2'-deoxy) ribonucleoside 5'-triphosphate pyrophosphohydrolase
   2-hydroxy-dATP + H2O => 2-hydroxy-dAMP + diphosphate + H+  (cytosol)
   Genes: P_littoralis_Contig221_40_4

123. oxidative DNA demethylase
   N1-methyladenine + dioxygen + 2-oxoglutarate => adenine + CO2 + formaldehyde + succinate  (cytosol)
   Genes: (P_littoralis_Contig33_188_4) or (P_littoralis_Contig30_33_1) or (P_littoralis_Contig84_112_2) or (P_littoralis_Contig196_65_2) or (P_littoralis_Contig36_86_3) or (P_littoralis_Contig30_204_1) or (P_littoralis_Contig1384_7_1 and P_littoralis_Contig84_112_2) or (P_littoralis_Contig75_60_2 and P_littoralis_Contig1065_19_10 and P_littoralis_Contig473_20_18 and P_littoralis_Contig496_15_50 and P_littoralis_Contig445_5_27 and P_littoralis_Contig496_37_3)

124. RXN-15139
   adenine + 2 hydroxyl radical => isoguanine + H2O  (cytosol)

125. oxidative DNA demethylase
   an N1-ethyladenine in DNA + 2-oxoglutarate + dioxygen => an adenine in DNA + acetaldehyde + succinate + CO2  (cytosol)
   Genes: (P_littoralis_Contig84_112_2) or (P_littoralis_Contig36_86_3) or (P_littoralis_Contig33_188_4) or (P_littoralis_Contig75_60_2 and P_littoralis_Contig1065_19_10 and P_littoralis_Contig473_20_18 and P_littoralis_Contig496_15_50 and P_littoralis_Contig445_5_27 and P_littoralis_Contig496_37_3) or (P_littoralis_Contig196_65_2) or (P_littoralis_Contig30_33_1) or (P_littoralis_Contig30_204_1) or (P_littoralis_Contig1384_7_1 and P_littoralis_Contig84_112_2)

126. Thymine,2-oxoglutarate:oxygen oxidoreductase (7-hydroxylating)
   thymine + 2-oxoglutarate + dioxygen => 5-hydroxymethyluracil + succinate + CO2  (cytosol)
   Genes: P_littoralis_Contig23_167_2

127. cholesterol 25-hydroxylase
   cholesterol + a reduced two electron carrier + dioxygen => 25-hydroxycholesterol + an oxidized electron carrier + H2O  (cytosol)
   Genes: P_littoralis_Contig189_30_1

128. (25R)-3alpha,7alpha,12alpha-trihydroxy-5beta-cholestan-26-oyl-CoA:acceptor 24-oxidoreductase (24R-hydroxylating)
   (25R)-3α,7α,12α-trihydroxy-5β-cholestanoyl-CoA + H2O + an oxidized electron carrier <=> (24R,25R)-3α,7α,12α,24-tetrahydroxy-5β-cholestanoyl CoA + a reduced two electron carrier  (cytosol)
   Genes: (P_littoralis_Contig34_12_4) or (P_littoralis_Contig307_23_2)

129. (13,14)-all-trans-retinol saturase
   all-trans-retinol + a reduced two electron carrier => all-trans-13,14-dihydroretinol + an oxidized electron carrier  (cytosol)
   Genes: P_littoralis_Contig38_53_5

130. CBOR
   an oxidized electron carrier + β-D-cellobiose <=> a reduced two electron carrier + cellobiono-1,5-lactone  (cytosol)
   Genes: P_littoralis_Contig308_47_1

131. NADPH dehydrogenase
   NADPH + an oxidized electron carrier + H+ <=> NADP+ + a reduced two electron carrier  (cytosol)
   Genes: P_littoralis_Contig40_20_1

132. RXN-16820
   a uridine34 in tRNA + a [protein]-S-sulfanyl-L-cysteine + ATP + a reduced two electron carrier => a 2-thiouridine34 in tRNA + a [protein]-L-cysteine + AMP + diphosphate + an oxidized electron carrier + H+  (cytosol)
   Genes: P_littoralis_Contig211_80_3

133. 15-cis-phytoene:acceptor oxidoreductase (3,4-didehydrolycopene-forming)
   15-cis-phytoene + 5 an oxidized electron carrier => 5 a reduced two electron carrier + all-trans-3,4-didehydrolycopene  (cytosol)
   Genes: P_littoralis_Contig105_28_2

134. RXN-20037
   L-cysteine + a carboxy-adenylated-[ThiS sulfur-carrier protein] + a reduced two electron carrier => a thiocarboxylated-[ThiS sulfur-carrier protein] + AMP + an oxidized electron carrier + 2 H+ + L-alanine  (cytosol)
   Genes: (P_littoralis_Contig268_68_2) or (P_littoralis_Contig1082_1_1) or (P_littoralis_Contig59_52_1) or (P_littoralis_Contig58_50_2)

135. RXN-18993
   4,4'-diapolycopene-4-al + H2O + an oxidized electron carrier => 4,4'-diapolycopene-4-oate + a reduced two electron carrier + H+  (cytosol)
   Genes: P_littoralis_Contig1583_1_1

136. Mo-molybdopterin cofactor sulfurase
   MoO2-molybdopterin cofactor + L-cysteine + a reduced two electron carrier => Mo(O)(S)-molybdopterin cofactor + L-alanine + H2O + an oxidized electron carrier  (cytosol)
   Genes: (P_littoralis_Contig367_29_2) or (P_littoralis_Contig524_20_3) or (P_littoralis_Contig1104_9_3)

137. catalase-peroxidase
   a reduced two electron carrier + hydrogen peroxide => an oxidized electron carrier + 2 H2O  (cytosol)
   Genes: (P_littoralis_Contig761_36_2 and P_littoralis_Contig706_2_10) or (P_littoralis_Contig510_38_1) or (P_littoralis_Contig333_14_1) or (P_littoralis_Contig761_35_1)

138. selenate reductase
   selenate + a reduced two electron carrier => selenite + H2O + an oxidized electron carrier  (cytosol)
   Genes: (P_littoralis_Contig711_20_3) or (P_littoralis_Contig258_67_2)

139. RXN0-5063
   2 S-adenosyl-L-methionine + N6-(3-methylbut-2-en-1-yl)-adenosine37 in tRNA + a sulfurated + a reduced two electron carrier => 2-(methylsulfanyl)-N6-prenyladenosine37 in tRNA + S-adenosyl-L-homocysteine + an unsulfurated + 5'-deoxyadenosine + L-methionine + an oxidized electron carrier + 2 H+  (cytosol)
   Genes: P_littoralis_Contig754_32_1

140. Aminotransferase
   L-tryptophan + 4-(methylsulfanyl)-2-oxobutanoate <=> (indol-3-yl)pyruvate + L-methionine  (cytosol)
   Genes: P_littoralis_Contig97_93_2

141. L-methionine S-oxide reductase (H2O2)
   L-methionine + hydrogen peroxide => L-methionine S-oxide + H2O  (cytosol)

142. RXN0-6948
   L-methionine + acetyl-CoA => N-acetyl-L-methionine + CoA + H+  (cytosol)
   Genes: (P_littoralis_Contig32_80_1) or (P_littoralis_Contig370_40_2) or (P_littoralis_Contig285_34_2) or (P_littoralis_Contig259_7_3)

143. RXN0-7187
   L-methionine + hydrogen peroxide => L-methionine-(S)-S-oxide + H2O  (cytosol)

144. L-methionine:thioredoxin-disulfide S-oxidoreductase
   L-methionine-(S)-S-oxide + a reduced thioredoxin => L-methionine + an oxidized thioredoxin + H2O  (cytosol)
   Genes: (P_littoralis_Contig857_23_2) or (P_littoralis_Contig433_62_1) or (P_littoralis_Contig1086_7_2)

145. RXN0-7188
   L-methionine + hydrogen peroxide => L-methionine-(R)-S-oxide + H2O  (cytosol)

146. L-selenocysteine selenide-lyase (L-alanine-forming)
   L-selenocysteine + a reduced two electron carrier => L-alanine + selenide + an oxidized electron carrier + 2 H+  (cytosol)
   Genes: (P_littoralis_Contig1104_9_3) or (P_littoralis_Contig554_19_7)

147. 6-O-methylguanine-DNA methyltransferase
   an O6-methylguanine in DNA + a [protein]-L-cysteine => a guanine in DNA + a [protein]-S-methyl-L-cysteine  (cytosol)
   Genes: P_littoralis_Contig232_14_1

148. RXN-14554
   palmitoyl-CoA + a [protein]-L-cysteine => a [protein]-S-palmitoyl-L-cysteine + CoA  (cytosol)
   Genes: (P_littoralis_Contig84_17_2) or (P_littoralis_Contig183_41_4) or (P_littoralis_Contig399_16_5) or (P_littoralis_Contig47_156_1) or (P_littoralis_Contig805_20_2) or (P_littoralis_Contig90_8_7) or (P_littoralis_Contig278_52_2) or (P_littoralis_Contig53_145_1) or (P_littoralis_Contig99_100_2) or (P_littoralis_Contig525_28_1) or (P_littoralis_Contig148_26_2) or (P_littoralis_Contig214_1_4) or (P_littoralis_Contig135_38_1) or (P_littoralis_Contig414_35_1) or (P_littoralis_Contig8_26_1) or (P_littoralis_Contig193_58_2) or (P_littoralis_Contig621_49_1) or (P_littoralis_Contig87_170_2) or (P_littoralis_Contig29_27_2) or (P_littoralis_Contig41_132_1) or (P_littoralis_Contig208_13_1)

149. RXN-17633
   methylglyoxal + a [protein]-L-cysteine => an S-(1-hydroxy-2-oxopropyl)-[protein]-L-cysteine  (cytosol)

150. RXN-17634
   an S-(1-hydroxy-2-oxopropyl)-[protein]-L-cysteine + H2O => a [protein]-L-cysteine + (R)-lactate + H+  (cytosol)
   Genes: (P_littoralis_Contig551_20_1) or (P_littoralis_Contig76_86_4) or (P_littoralis_Contig76_79_2)

151. RXN-22604
   (R)-lactate + H+ <=> (R)-lactic acid  (cytosol)

152. LacR
   (R)-lactic acid <=> (S)-lactic acid  (cytosol)

153. RXN-17824
   an O4-methylthymine in DNA + a [protein]-L-cysteine => a thymine in DNA + a [protein]-S-methyl-L-cysteine  (cytosol)
   Genes: P_littoralis_Contig232_14_1

154. L-ornithine 5-aminotransferase
   L-ornithine + a 2-oxo carboxylate <=> a proteinogenic amino acid + L-glutamate-5-semialdehyde  (cytosol)
   Genes: P_littoralis_Contig1142_1_1

155. L-amino-acid oxidase
   H2O + dioxygen + a proteinogenic amino acid => a 2-oxo carboxylate + ammonium + hydrogen peroxide  (cytosol)
   Genes: P_littoralis_Contig1204_7_1

156. RXN-13927
   a (2S)-2-hydroxycarboxylate + NAD+ <=> a 2-oxo carboxylate + NADH + H+  (cytosol)
   Genes: P_littoralis_Contig462_43_5

157. 9,9'-dicis-zeta-carotene desaturase
   9,9'-di-cis-ζ-carotene + 2 an electron-transfer quinone => prolycopene + 2 an electron-transfer quinol  (cytosol)
   Genes: (P_littoralis_Contig24_66_1) or (P_littoralis_Contig225_36_1) or (P_littoralis_Contig145_113_4)

158. RXN-19141
   all-trans neurosporene + an electron-transfer quinone => all-trans-lycopene + an electron-transfer quinol  (cytosol)
   Genes: (P_littoralis_Contig24_66_1) or (P_littoralis_Contig225_36_1) or (P_littoralis_Contig145_113_4)

159. RXN-19142
   β-zeacarotene + an electron-transfer quinone => γ-carotene + an electron-transfer quinol  (cytosol)
   Genes: (P_littoralis_Contig24_66_1) or (P_littoralis_Contig225_36_1) or (P_littoralis_Contig145_113_4)

160. RXN0-7230
   an electron-transfer quinone + choline => an electron-transfer quinol + betaine aldehyde  (cytosol)
   Genes: (P_littoralis_Contig28_140_3) or (P_littoralis_Contig261_88_1)

161. RXN-22286
   hydrosulfide + H+ <=> hydrogen sulfide  (cytosol)

162. RXN-18092
   glutathione + glycyl-glycine => γ-L-glutamyl-glycylglycine + L-cysteinylglycine  (cytosol)
   Genes: P_littoralis_Contig75_92_4

163. RXN-18402
   2-(glutathion-S-yl)-hydroquinone + glutathione => hydroquinone + glutathione disulfide  (cytosol)
   Genes: (P_littoralis_Contig52_6_2) or (P_littoralis_Contig71_156_2)

164. RXN-19611
   glutathione + 2,2-dichloroacetate => S-(2-chlorocarboxymethyl)-glutathione + chloride + H+  (cytosol)
   Genes: (P_littoralis_Contig871_26_1) or (P_littoralis_Contig716_1_1) or (P_littoralis_Contig492_34_1) or (P_littoralis_Contig74_53_1) or (P_littoralis_Contig392_36_2) or (P_littoralis_Contig2_151_1) or (P_littoralis_Contig6_229_2) or (P_littoralis_Contig217_74_1) or (P_littoralis_Contig151_45_1) or (P_littoralis_Contig411_59_1) or (P_littoralis_Contig253_33_1) or (P_littoralis_Contig192_22_2) or (P_littoralis_Contig464_44_6) or (P_littoralis_Contig206_23_7) or (P_littoralis_Contig147_42_1) or (P_littoralis_Contig339_48_3) or (P_littoralis_Contig583_3_3 and P_littoralis_Contig583_7_1 and P_littoralis_Contig583_5_1) or (P_littoralis_Contig43_127_1) or (P_littoralis_Contig306_47_2) or (P_littoralis_Contig143_31_1) or (P_littoralis_Contig652_26_1) or (P_littoralis_Contig71_156_2) or (P_littoralis_Contig85_55_1) or (P_littoralis_Contig52_6_2) or (P_littoralis_Contig132_78_1) or (P_littoralis_Contig35_216_1) or (P_littoralis_Contig630_1_1 and P_littoralis_Contig262_69_2 and P_littoralis_Contig11_88_4 and P_littoralis_Contig152_46_6) or (P_littoralis_Contig306_47_2 and P_littoralis_Contig871_26_1 and P_littoralis_Contig716_1_1)

165. chloride transmembrane transporter
   chloride [cytosol] + H2O [cytosol] + ATP [cytosol] => chloride [extracellular] + phosphate [cytosol] + H+ [cytosol] + ADP [cytosol]
   Genes: (P_littoralis_Contig106_55_2) or (P_littoralis_Contig65_135_1 and P_littoralis_Contig65_136_1) or (P_littoralis_Contig156_95_1) or (P_littoralis_Contig25_137_1) or (P_littoralis_Contig15_209_6) or (P_littoralis_Contig340_23_2) or (P_littoralis_Contig57_94_2) or (P_littoralis_Contig65_135_1) or (P_littoralis_Contig65_136_1) or (P_littoralis_Contig75_127_2) or (P_littoralis_Contig2_327_3) or (P_littoralis_Contig196_77_2) or (P_littoralis_Contig149_66_14) or (P_littoralis_Contig490_17_1) or (P_littoralis_Contig10_133_1) or (P_littoralis_Contig624_4_1) or (P_littoralis_Contig190_1_34) or (P_littoralis_Contig154_2_1) or (P_littoralis_Contig49_139_2) or (P_littoralis_Contig151_45_1) or (P_littoralis_Contig65_137_1) or (P_littoralis_Contig417_39_5) or (P_littoralis_Contig55_1_1 and P_littoralis_Contig55_4_2) or (P_littoralis_Contig1002_16_2) or (P_littoralis_Contig19_10_5) or (P_littoralis_Contig245_23_17) or (P_littoralis_Contig203_32_1) or (P_littoralis_Contig244_81_2)

166. intracellularly ATP-gated chloride channel
   chloride [cytosol] + ATP [cytosol] + H2O [cytosol] <=> chloride [extracellular] + ADP [cytosol] + phosphate [cytosol] + H+ [cytosol]
   Genes: (P_littoralis_Contig15_209_6) or (P_littoralis_Contig417_39_5)

167. CPO
   an organic molecule + chloride + hydrogen peroxide + H+ => an organochlorine compound + 2 H2O  (cytosol)
   Genes: P_littoralis_Contig140_80_1

168. RXN-19612
   S-(2-chlorocarboxymethyl)-glutathione + H2O => chloride + glyoxylate + glutathione + H+  (cytosol)

169. protein-disulfide reductase (glutathione)
   2 glutathione + S-sulfo-L-cysteine => glutathione disulfide + L-cysteine + sulfite + H+  (cytosol)
   Genes: (P_littoralis_Contig359_41_2) or (P_littoralis_Contig143_31_1)

170. RXN-8315
   H+ + sulfite <=> hydrogensulfite  (cytosol)

171. RXN-20693
   2 glutathione + an organic hydroperoxide => glutathione disulfide + H2O + an alcohol  (cytosol)
   Genes: (P_littoralis_Contig950_1_1) or (P_littoralis_Contig268_72_1) or (P_littoralis_Contig911_5_1) or (P_littoralis_Contig584_18_3) or (P_littoralis_Contig520_19_1) or (P_littoralis_Contig279_1_3) or (P_littoralis_Contig45_190_2) or (P_littoralis_Contig188_88_7) or (P_littoralis_Contig414_33_2) or (P_littoralis_Contig188_88_7 and P_littoralis_Contig414_33_2) or (P_littoralis_Contig188_88_7 and P_littoralis_Contig520_19_1 and P_littoralis_Contig414_33_2) or (P_littoralis_Contig20_211_1) or (P_littoralis_Contig191_41_1) or (P_littoralis_Contig85_1_1)

172. RXN0-7010
   glutathione + 6-(glutathion-S-yl)-2-methylhydroquinone => toluquinol + glutathione disulfide  (cytosol)
   Genes: (P_littoralis_Contig52_6_2) or (P_littoralis_Contig71_156_2)

173. rxn03702
   2,3,5,6-tetrachlorohydroquinone + 2 glutathione => 2,3,6-trichlorohydroquinone + chloride + glutathione disulfide  (cytosol)
   Genes: (P_littoralis_Contig52_6_2) or (P_littoralis_Contig71_156_2)

174. rxn03703
   2,3,6-trichlorohydroquinone + 2 glutathione => 2,6-dichlorohydroquinone + chloride + glutathione disulfide + H+  (cytosol)
   Genes: (P_littoralis_Contig52_6_2) or (P_littoralis_Contig71_156_2)

175. S-adenosyl-L-methionine:tRNA (guanosine18-2'-O)-methyltransferase
   S-adenosyl-L-methionine + a guanosine18 in tRNA => S-adenosyl-L-homocysteine + a 2'-O-methylguanosine18 in tRNA + H+  (cytosol)
   Genes: (P_littoralis_Contig798_4_123) or (P_littoralis_Contig77_32_1) or (P_littoralis_Contig490_8_1 and P_littoralis_Contig77_32_1) or (P_littoralis_Contig58_113_3)

176. S-adenosyl-L-methionine:calmodulin-L-lysine 6-N-methyltransferase
   S-adenosyl-L-methionine + a [calmodulin] L-lysine => a [calmodulin] N6-methyl-L-lysine + S-adenosyl-L-homocysteine + 2 H+  (cytosol)
   Genes: P_littoralis_Contig976_6_1

177. mRNA (2'-O-methyladenosine-N6-)-methyltransferase
   S-adenosyl-L-methionine + a 5'-(N7-methyl 5'-triphosphoguanosine)-(2'-O-methyladenosine)-[mRNA] => a 5'-(N7-methyl 5'-triphosphoguanosine)-(N6,2'-O-dimethyladenosine)-[mRNA] + S-adenosyl-L-homocysteine + H+  (cytosol)
   Genes: (P_littoralis_Contig292_46_2) or (P_littoralis_Contig218_47_3)

178. D-aspartyl/L-isoaspartyl methyltransferase
   S-adenosyl-L-methionine + a [protein]-L-β-isoaspartate => S-adenosyl-L-homocysteine + a protein L-β-isoaspartate α-methyl ester  (cytosol)
   Genes: (P_littoralis_Contig18_91_2) or (P_littoralis_Contig35_197_2) or (P_littoralis_Contig702_19_2) or (P_littoralis_Contig320_10_3)

179. Tetradecanoyl-CoA:glycylpeptide N-tetradecanoyltransferase
   myristoyl-CoA + an N-terminal glycyl-[protein] => an N-terminal N-myristoyl-glycyl-[protein] + CoA + H+  (cytosol)
   Genes: P_littoralis_Contig614_24_1

180. phosphatidylinositol N-acetylglucosaminyltransferase
   UDP-N-acetyl-α-D-glucosamine + a 1-phosphatidyl-1D-myo-inositol => H+ + a 6-(N-acetyl-α-D-glucosaminyl)-1-phosphatidyl-1D-myo-inositol + UDP  (cytosol)
   Genes: (P_littoralis_Contig395_42_3) or (P_littoralis_Contig208_51_1) or (P_littoralis_Contig988_10_2) or (P_littoralis_Contig655_10_2) or (P_littoralis_Contig73_87_99) or (P_littoralis_Contig85_86_4) or (P_littoralis_Contig81_54_1) or (P_littoralis_Contig655_10_3)

181. 6-(N-acetyl-alpha-D-glucosaminyl)-1-phosphatidyl-1D-myo-inositol acetylhydrolase
   a 6-(N-acetyl-α-D-glucosaminyl)-1-phosphatidyl-1D-myo-inositol + H2O => acetate + 6-(α-D-glucosaminyl)-1-phosphatidyl-1D-myo-inositol  (cytosol)
   Genes: P_littoralis_Contig6_193_2

182. RXN-22319
   acetic acid <=> H+ + acetate  (cytosol)

183. 6-(alpha-D-glucosaminyl)-1-phosphatidyl-1D-myo-inositol
   6-(α-D-glucosaminyl)-1-phosphatidyl-1D-myo-inositol => 6-(α-D-glucosaminyl)-1D-myo-inositol 1,2-cyclic phosphate + a 1,2-diacyl-sn-glycerol  (cytosol)
   Genes: P_littoralis_Contig88_107_1

184. PDAT
   a 1,2-diacyl-sn-glycerol + a phospholipid => a triacyl-sn-glycerol + a lysophospholipid  (cytosol)
   Genes: (P_littoralis_Contig39_148_6) or (P_littoralis_Contig307_34_3)

185. RXN-21069
   a lysophospholipid + H2O => a carboxylate + a glycerophosphodiester + H+  (cytosol)
   Genes: (P_littoralis_Contig190_33_1 and P_littoralis_Contig190_14_2) or (P_littoralis_Contig8_86_3)

186. SM synthase
   a ceramide + a phosphatidylcholine <=> a sphingomyelin + a 1,2-diacyl-sn-glycerol  (cytosol)
   Genes: P_littoralis_Contig219_16_1

187. neutral sphingomyelinase
   a sphingomyelin + H2O => a ceramide + phosphocholine + H+  (cytosol)
   Genes: (P_littoralis_Contig405_37_3) or (P_littoralis_Contig189_16_1) or (P_littoralis_Contig405_63_2)

188. CDP-choline:N-acylsphingosine cholinephosphotransferase
   a ceramide + CDP-choline => a sphingomyelin + CMP + H+  (cytosol)
   Genes: P_littoralis_Contig219_16_1

189. RXN-21845
   a 1-phosphatidyl-1D-myo-inositol + a ceramide => a 1,2-diacyl-sn-glycerol + an inositol-phosphoceramide  (cytosol)
   Genes: (P_littoralis_Contig292_25_1) or (P_littoralis_Contig353_24_1)

190. endo-xyloglucan transferase
   a donor xyloglucan + an acceptor xyloglucan <=> a donor Xyloglucan with cleaved xyloglucanyl segment + an acceptor xyloglucan with xyloglucanyl segment  (cytosol)
   Genes: (P_littoralis_Contig20_150_1) or (P_littoralis_Contig155_43_21) or (P_littoralis_Contig20_150_1 and P_littoralis_Contig155_43_21)

191. GDP-L-Fuc:Asn-linked GlcNAc alpha1,3-fucosyltransferase
   GDP-β-L-fucose + Man3(GlcNAc)4-[protein] => a β-D-GlcNAc-(1→2)-α-D-Man-(1→3)-[β-D-GlcNAc-(1→2)-α-D-Man-(1→6)]-[β-D-Xyl-(1→2)]-β-D-Man-(1→4)-β-D-GlcNAc-(1→4)-[α-L-Fuc-(1→3)]-β-D-GlcNAc}-N-Asn-[protein] + H+ + GDP  (cytosol)
   Genes: P_littoralis_Contig1085_16_2

192. GDP-L-fucose:polypeptide fucosyltransferase
   GDP-β-L-fucose + a [protein]-L-serine => GDP + a [protein]-3-O-α-L-fucosyl-L-serine + H+  (cytosol)
   Genes: (P_littoralis_Contig250_38_3) or (P_littoralis_Contig8_236_3) or (P_littoralis_Contig578_45_1)

193. Skp1-HyPro GlcNAc-transferase
   UDP-N-acetyl-α-D-glucosamine + a [protein]-trans-4-hydroxy-L-proline => a protein-O-(N-acetyl-D-glucosaminyl)-trans-4-hydroxy-L-proline + UDP + H+  (cytosol)
   Genes: (P_littoralis_Contig96_125_1) or (P_littoralis_Contig757_32_1) or (P_littoralis_Contig2_423_1) or (P_littoralis_Contig214_40_1)

194. N-acetyl-beta-glucosaminyl-glycoprotein 4-beta-N-acetylgalactosaminyltransferase
   UDP-N-acetyl-α-D-galactosamine + an N-acetyl-β-D-glucosaminyl-R <=> N-acetyl-β-D-galactosaminyl-(1->4)-N-acetyl-β-D-glucosaminyl-[protein] + H+ + UDP  (cytosol)
   Genes: (P_littoralis_Contig424_17_7) or (P_littoralis_Contig186_134_1)

195. 2-hydroxyacylsphingosine 1-beta-galactosyltransferase
   UDP-α-D-galactose + a 2-(2-hydroxyacyl)sphingosine => a 1-(β-D-galactosyl)-2-(2-hydroxyacyl)sphingosine + H+ + UDP  (cytosol)
   Genes: P_littoralis_Contig492_33_9

196. N-acetylglucosaminyltransferase I
   UDP-N-acetyl-α-D-glucosamine + a [protein]-L-asparagine <=> a [protein]-N4-(N-acetyl-β-D-glucosaminyl)-L-asparagine + UDP + H+  (cytosol)
   Genes: (P_littoralis_Contig38_28_24) or (P_littoralis_Contig213_71_1) or (P_littoralis_Contig554_17_1) or (P_littoralis_Contig108_99_4) or (P_littoralis_Contig88_37_1) or (P_littoralis_Contig1007_15_1) or (P_littoralis_Contig188_5_2) or (P_littoralis_Contig753_20_2) or (P_littoralis_Contig103_14_3) or (P_littoralis_Contig653_19_2) or (P_littoralis_Contig279_43_1) or (P_littoralis_Contig127_88_1)

197. Jack-bean glycopeptidase
   a [protein]-N4-(N-acetyl-β-D-glucosaminyl)-L-asparagine + H2O => N-acetyl-β-glucosaminylamine + a [protein]-L-aspartate + H+  (cytosol)
   Genes: (P_littoralis_Contig9_67_1) or (P_littoralis_Contig49_43_2) or (P_littoralis_Contig137_63_1) or (P_littoralis_Contig361_15_2)

198. 2.7.11.10-RXN
   ATP + an IκB protein <=> ADP + a phosphorylated IκB protein  (cytosol)
   Genes: (P_littoralis_Contig45_37_4) or (P_littoralis_Contig135_123_1) or (P_littoralis_Contig266_86_2) or (P_littoralis_Contig255_6_1) or (P_littoralis_Contig5_236_1) or (P_littoralis_Contig254_40_1) or (P_littoralis_Contig197_43_2) or (P_littoralis_Contig5_236_2) or (P_littoralis_Contig254_77_4)

199. ADRBK1
   ATP + a β-adrenergic receptor <=> ADP + a phosphorylated β-adrenergic receptor  (cytosol)
   Genes: P_littoralis_Contig593_13_1

200. G protein-coupled receptor kinase
   ATP + a G protein-coupled receptor <=> ADP + a phosphorylated G protein-coupled receptor  (cytosol)
   Genes: (P_littoralis_Contig275_48_3) or (P_littoralis_Contig2_75_1) or (P_littoralis_Contig89_72_1 and P_littoralis_Contig253_31_1) or (P_littoralis_Contig15_40_1)

201. ATP:myosin-light-chain O-phosphotransferase
   ATP + a [myosin light-chain] L-serine <=> a [myosin light-chain] L-serine phosphate + ADP + H+  (cytosol)
   Genes: (P_littoralis_Contig615_36_1 and P_littoralis_Contig615_31_2 and P_littoralis_Contig615_40_1) or (P_littoralis_Contig32_111_4) or (P_littoralis_Contig847_8_2) or (P_littoralis_Contig118_49_1) or (P_littoralis_Contig175_70_6) or (P_littoralis_Contig234_77_5) or (P_littoralis_Contig420_37_14) or (P_littoralis_Contig310_5_2 and P_littoralis_Contig83_85_2)

202. ATP:phosphorylase-b phosphotransferase
   a phosphorylase b + 2 ATP <=> a phosphorylase a + 2 ADP  (cytosol)
   Genes: (P_littoralis_Contig276_81_1) or (P_littoralis_Contig479_64_2)

203. ATP:[elongation factor 2] phosphotransferase
   ATP + elongation factor 2 <=> ADP + phosphorylated elongation-factor 2  (cytosol)
   Genes: (P_littoralis_Contig857_19_1) or (P_littoralis_Contig51_146_1) or (P_littoralis_Contig315_35_1) or (P_littoralis_Contig196_82_1) or (P_littoralis_Contig254_40_1 and P_littoralis_Contig255_6_1 and P_littoralis_Contig254_77_4 and P_littoralis_Contig625_50_1)

204. 2.7.11.13-RXN
   ATP + a protein containing an (L-serine/L-threonine)-L-proline motif => ADP + a protein containing a phosphorylated (L-serine/L-threonine)-L-proline motif + H+  (cytosol)
   Genes: (P_littoralis_Contig2_289_1) or (P_littoralis_Contig2_284_1) or (P_littoralis_Contig45_37_4) or (P_littoralis_Contig77_59_1) or (P_littoralis_Contig95_15_2) or (P_littoralis_Contig43_143_1) or (P_littoralis_Contig43_138_1) or (P_littoralis_Contig112_72_1) or (P_littoralis_Contig27_53_3) or (P_littoralis_Contig5_236_1) or (P_littoralis_Contig734_10_2) or (P_littoralis_Contig255_26_1) or (P_littoralis_Contig197_43_2) or (P_littoralis_Contig266_86_2) or (P_littoralis_Contig254_40_1) or (P_littoralis_Contig69_7_1) or (P_littoralis_Contig112_71_1) or (P_littoralis_Contig5_236_2) or (P_littoralis_Contig112_74_1 and P_littoralis_Contig112_73_1) or (P_littoralis_Contig411_35_1) or (P_littoralis_Contig139_118_1) or (P_littoralis_Contig30_53_1) or (P_littoralis_Contig339_19_1) or (P_littoralis_Contig1018_1_1) or (P_littoralis_Contig21_57_1) or (P_littoralis_Contig112_74_1) or (P_littoralis_Contig552_3_3) or (P_littoralis_Contig286_32_1) or (P_littoralis_Contig255_6_1) or (P_littoralis_Contig112_74_1 and P_littoralis_Contig286_32_1 and P_littoralis_Contig112_71_1 and P_littoralis_Contig112_73_1) or (P_littoralis_Contig43_143_1 and P_littoralis_Contig27_53_3) or (P_littoralis_Contig935_7_2) or (P_littoralis_Contig1112_4_16) or (P_littoralis_Contig254_77_4)